7-cyano-7-deazaguanine biosynthesis in Helicobacter heilmannii

Class: Purine metabolism. Proteins placed by automatic annotation (unreviewed entries).

Member: 6-carboxytetrahydropterin synthase (EC 4.1.2.50). Genes: HHE01_01800 (A0A0K2Y1Y1)
  7,8-dihydroneopterin 3'-triphosphate + H2O = 6-carboxy-5,6,7,8-tetrahydropterin + triphosphate + acetaldehyde + 2 H(+) [RHEA:27966]
Member: 7-carboxy-7-deazaguanine synthase (EC 4.3.99.3). Genes: queE (HHE01_01810, A0A0K2Y8L8)
  6-carboxy-5,6,7,8-tetrahydropterin + H(+) = 7-carboxy-7-carbaguanine + NH4(+) [RHEA:27974]
Member: 7-cyano-7-deazaguanine synthase (EC 6.3.4.20). Genes: queC (HHE01_15580, A0A0K2Y6Y1)
  7-carboxy-7-carbaguanine + NH4(+) + 2 ATP = 7-cyano-7-carbaguanine + 2 AMP + 2 diphosphate + 2 H(+) [RHEA:27982]
